Organism: Micromonospora parathelypteridis. Proteins placed by automatic annotation (unreviewed entries).

Sub-pathway: 2-amino-4-hydroxy-6-hydroxymethyl-7,8-dihydropteridine diphosphate from 7,8-dihydroneopterin triphosphate
Step 3 of 4: dihydroneopterin aldolase (EC 4.1.2.25). Genes: HNR20_002498 (A0A840VLU4)
  7,8-dihydroneopterin = 6-hydroxymethyl-7,8-dihydropterin + glycolaldehyde [RHEA:10540]
Step 4 of 4: 2-amino-4-hydroxy-6-hydroxymethyldihydropteridine diphosphokinase (EC 2.7.6.3). Genes: HNR20_002497 (A0A840VM01)
  6-hydroxymethyl-7,8-dihydropterin + ATP = (7,8-dihydropterin-6-yl)methyl diphosphate + AMP + H(+) [RHEA:11412]

Sub-pathway: 7,8-dihydrofolate from 2-amino-4-hydroxy-6-hydroxymethyl-7,8-dihydropteridine diphosphate and 4-aminobenzoate
Step 1 of 2: dihydropteroate synthase (EC 2.5.1.15). Genes: HNR20_002499 (A0A840VVN8)
  (7,8-dihydropterin-6-yl)methyl diphosphate + 4-aminobenzoate = 7,8-dihydropteroate + diphosphate [RHEA:19949]

Not placed at a step:
Other members. Genes: HNR20_003410 (A0A840VQC3)

Pathway: tetrahydrofolate biosynthesis (cofactor biosynthesis) in Micromonospora parathelypteridis.
